# Vesicle trafficking > post-Golgi trafficking > vesicle tethering > HOPS/CORVET tethering complexes > CORVET-specific component VPS3

Organism: Oryza brachyantha
Source: MapMan bin assignment (PLAZA 5.0)

Genes assigned to this bin (1):
- LOC102709462 (vacuolar sorting protein 3)

Identifier: 22.3.4.9.7
Parent bin: Vesicle trafficking > post-Golgi trafficking > vesicle tethering > HOPS/CORVET tethering complexes
